Nutrient uptake > metal homeostasis > copper > regulation > bHLH-Ib-class iron/copper homeostasis regulator
Coffea canephora, MapMan bin assignment (PLAZA 5.0)

Identifier: 25.4.3.1.3
Parent bin: Nutrient uptake > metal homeostasis > copper > regulation

Genes assigned to this bin (1):
- Cc06_g19110
